# Nucleocytoplasmic transport - Brassica rapa (field mustard)
KEGG pathway brp03013
Organism: Brassica rapa (field mustard) (Eukaryotes > Plants > Eudicots > Mustard family)
Derived from the reference map by orthology, which does not show that the pathway is active here.
Class: Genetic Information Processing > Translation

Genes:
  103841590: aladin [K14320]
  103831989: zinc finger CCCH domain-containing protein 16 isoform X1 [K14321]
  LOC103843077 (103843077): protein GLE1 isoform X3 [K18723]
  103850278: DEAD-box ATP-dependent RNA helicase 38 [K18655; EC 5.6.2.7]
  103863439: DEAD-box ATP-dependent RNA helicase 38 [K18655; EC 5.6.2.7]
  103853226: protein RAE1 [K14298]
  103830448: protein RAE1 [K14298]
  103832465: protein RAE1 [K14298]
  103830450: nuclear pore complex protein NUP96 [K14297]
  103838591: nuclear pore complex protein NUP98B isoform X1 [K14297]
  103853457: LOW QUALITY PROTEIN: nuclear pore complex protein NUP96 [K14297]
  103868097: nuclear pore complex protein NUP98A isoform X1 [K14297]
  103871810: nuclear pore complex protein NUP98A [K14297]
  103832578: nuclear pore complex protein NUP214 isoform X1 [K14317]
  103846909: nuclear pore complex protein NUP88 [K14318]
  103854443: RAN GTPase-activating protein 2 [K14319]
  103842117: RAN GTPase-activating protein 1 [K14319]
  103845763: RAN GTPase-activating protein 2 [K14319]
  103862716: RAN GTPase-activating protein 1 [K14319]
  103841687: SUMO-conjugating enzyme SCE1 [K10577]
  103830122: SUMO-conjugating enzyme SCE1 [K10577]
  103862793: SUMO-conjugating enzyme SCE1 [K10577]
  103863023: SUMO-conjugating enzyme SCE1 [K10577]
  103867752: SUMO-conjugating enzyme UBC9 [K10577]
  103834781: SUMO-conjugating enzyme UBC9 [K10577]
  103857446: SUMO-conjugating enzyme UBC9 [K10577]
  103874780: nuclear pore complex protein NUP160 [K14303]
  103850288: nuclear pore complex protein NUP85 [K14304]
  LOC103867988 (103867988): protein transport protein SEC13 homolog B [K14004]
  LOC103870972 (103870972): protein transport protein SEC13 homolog A [K14004]
  LOC103857287 (103857287): protein transport protein SEC13 homolog B [K14004]
  LOC103865005 (103865005): protein transport protein SEC13 homolog B [K14004]
  103870063: nuclear pore complex protein NUP107 [K14301]
  103842278: nuclear pore complex protein NUP107 [K14301]
  103860328: nuclear pore complex protein NUP133 isoform X1 [K14300]
  103838156: protein SEH1 [K14299]
  103862009: nuclear pore complex protein NUP43 [K14305]
  103866854: nuclear pore complex protein NUP62 [K14306]
  LOC103864202 (103864202): nuclear pore complex protein NUP58 [K14307]
  LOC103835013 (103835013): nuclear pore complex protein NUP58 [K14307]
  103835419: nuclear pore complex protein NUP54 [K14308]
  103829626: nuclear pore complex protein NUP205 isoform X1 [K14310]
  103828087: uncharacterized protein LOC103828087 isoform X1 [K14311]
  103842937: nuclear pore complex protein NUP155 [K14312]
  103872279: nuclear pore complex protein NUP155 [K14312]
  103841640: nuclear pore complex protein NUP93B [K14309]
  103865894: nuclear pore complex protein NUP93A [K14309]
  103869835: nuclear pore complex protein NUP35 [K14313]
  103831805: uncharacterized protein LOC103831805 [K14315]
  103850178: nuclear pore complex protein GP210 [K14314]
  103870915: uncharacterized protein LOC103870915 [K20724]
  103843051: uncharacterized protein LOC103843051 [K20724]
  103832403: nuclear-pore anchor [K09291]
  103830490: nuclear-pore anchor [K09291]
  103853502: uncharacterized protein LOC103853502 isoform X1 [K14295]
  103833548: importin subunit alpha-2 [K15042]
  103844572: importin subunit alpha-6 isoform X2 [K15042]
  103854589: importin subunit alpha-1-like [K15042]
  103853350: importin subunit alpha-3 [K15042]
  103870799: importin subunit alpha-7 [K15042]
  103858775: importin subunit alpha-3 [K15042]
  103871656: importin subunit alpha-4 [K15042]
  103850471: importin subunit alpha-9 [K15042]
  103836346: importin subunit alpha-4 [K15042]
  103870576: importin subunit beta-1 [K14293]
  103844822: importin subunit beta-1 [K14293]
  103837787: transportin-1 [K18752]
  103846004: transportin-1 [K18752]
  103860497: transportin-1 [K18752]
  103837420: transportin MOS14 [K15436]
  103843094: transportin MOS14 isoform X1 [K15436]
  103874697: transportin MOS14 [K15436]
  103861706: importin-4 [K20221]
  103867393: importin-4 [K20221]
  103845721: importin-5 [K20222]
  103856396: importin-5 isoform X2 [K20222]
  103851301: importin-5 [K20222]
  103862955: importin beta-like SAD2 homolog [K20223]
  103865124: importin beta-like SAD2 [K20223]
  103867710: importin beta-like SAD2 [K20223]
  103830191: importin beta-like SAD2 homolog [K20223]
  103857393: importin beta-like SAD2 [K20223]
  103829173: importin-9 isoform X1 [K20224]
  103859319: importin-11 [K25201]
  103870574: importin-11 [K25201]
  103861512: snurportin-1 [K13151]
  103844050: protein EXPORTIN 1B [K14290]
  103856228: protein EXPORTIN 1A [K14290]
  103851080: protein EXPORTIN 1A isoform X2 [K14290]
  103855132: protein EXPORTIN 1B-like isoform X1 [K14290]
  103846276: protein EXPORTIN 1A [K14290]
  103866460: exportin-2 [K18423]
  103851920: exportin-2 [K18423]
  103831765: exportin-T isoform X1 [K14288]
  103848914: exportin-4 isoform X2 [K25203]
  103850025: protein HASTY 1 [K14289]
  103874554: protein HASTY 1 [K14289]
  103850606: exportin-7 isoform X1 [K18460]
  103846955: exportin-7 isoform X1 [K18460]
  103844963: uncharacterized protein LOC103844963 isoform X2 [K07936]
  103851319: GTP-binding nuclear protein Ran-2 [K07936]
  103851894: GTP-binding nuclear protein Ran-3 [K07936]
  103856413: GTP-binding nuclear protein Ran-2 [K07936]
  103867874: elongation factor 1-alpha 1 isoform X1 [K03231]
  103845458: elongation factor 1-alpha 1 [K03231]
  103836412: elongation factor 1-alpha 1 [K03231]
  103871542: elongation factor 1-alpha 1 [K03231]
  103851509: elongation factor 1-alpha 1 [K03231]
  103851507: elongation factor 1-alpha 1 [K03231]
  103856560: elongation factor 1-alpha 1 [K03231]
  117128168: elongation factor 1-alpha 1 [K03231]
  103843422: elongation factor 1-alpha 1-like [K03231]
  103869323: uncharacterized protein LOC103869323 [K14291]
  LOC103860374 (103860374): nuclear cap-binding protein subunit 1 [K12882]
  103827919: nuclear cap-binding protein subunit 2 [K12883]
  103849030: 60S ribosomal export protein NMD3 [K07562]
  103831080: 60S ribosomal export protein NMD3 [K07562]
  103832839: RNA-binding protein Y14 [K12876]
  103871282: RNA-binding protein Y14 [K12876]
  103868564: RNA-binding protein Y14 [K12876]
  103844695: protein mago nashi homolog [K12877]
  103843830: protein mago nashi homolog [K12877]
  103869424: eukaryotic initiation factor 4A-III homolog [K13025; EC 5.6.2.7]
  103836967: eukaryotic initiation factor 4A-III homolog [K13025; EC 5.6.2.7]
  103832857: DEAD-box ATP-dependent RNA helicase 34 [K13025; EC 5.6.2.7]
  103859825: eukaryotic initiation factor 4A-III homolog [K13025; EC 5.6.2.7]
  103851344: apoptotic chromatin condensation inducer in the nucleus [K12875]
  103835104: apoptotic chromatin condensation inducer in the nucleus [K12875]
  103866911: histone deacetylase complex subunit SAP18 isoform X1 [K14324]
  103842841: serine/arginine-rich splicing factor SR45 [K14325]
  103872449: serine/arginine-rich splicing factor SR45 [K14325]
  103835996: serine/arginine-rich splicing factor SR45 [K14325]
  103843175: pinin [K13114]
  103872307: pinin isoform X1 [K13114]
  103851533: THO complex subunit 4A isoform X1 [K12881]
  103847441: THO complex subunit 4B [K12881]
  103831096: THO complex subunit 4C [K12881]
  103845414: THO complex subunit 4A [K12881]
  103855473: THO complex subunit 4B [K12881]
  103863747: THO complex subunit 4D [K12881]
  103853766: regulator of nonsense transcripts 1 homolog [K14326; EC 5.6.2.5, 5.6.2.3]
  103857854: regulator of nonsense transcripts UPF2 [K14327]
  103840043: regulator of nonsense transcripts UPF3 isoform X1 [K14328]
  103868862: regulator of nonsense transcripts UPF3 isoform X1 [K14328]
  103833613: regulator of nonsense transcripts UPF3 isoform X1 [K14328]
  103846744: DEAD-box ATP-dependent RNA helicase 15 isoform X2 [K12812; EC 5.6.2.7]
  103846746: DEAD-box ATP-dependent RNA helicase 15 isoform X1 [K12812; EC 5.6.2.7]
  103855903: DEAD-box ATP-dependent RNA helicase 15-like isoform X1 [K12812; EC 5.6.2.7]
  103850759: DEAD-box ATP-dependent RNA helicase 15 isoform X1 [K12812; EC 5.6.2.7]
  103850757: DEAD-box ATP-dependent RNA helicase 15 isoform X1 [K12812; EC 5.6.2.7]
  103868054: serine/arginine repetitive matrix protein 1 [K13171]
  103836238: partner of Y14 and mago [K14294]
  103871898: partner of Y14 and mago [K14294]
  103850354: THO complex subunit 1 isoform X1 [K12878]
  103835435: THO complex subunit 2 [K12879]
  103848368: THO complex subunit 5A [K13174]
  103828006: THO complex subunit 5B [K13174]
  103828298: THO complex subunit 6 [K13175]
  103855121: THO complex subunit 7B [K13176]
  LOC103845047 (103845047): THO complex subunit 3 [K12880]
